Organism: Allium sativum
Source: MapMan bin assignment (PLAZA 5.0)

Genes assigned to this bin (1):
- Asa2G04810

MapMan bin: Protein biosynthesis > ribosome biogenesis > small ribosomal subunit (SSU) > SSU proteome > component RPS6
Identifier: 17.1.3.1.7
Parent bin: Protein biosynthesis > ribosome biogenesis > small ribosomal subunit (SSU) > SSU proteome
